Gluconeogenesis in Saccharothrix australiensis

Class: Carbohydrate biosynthesis. Proteins placed by automatic annotation (unreviewed entries).

Member: phosphoenolpyruvate carboxykinase (GTP) (EC 4.1.1.32). Genes: pckG (C8E97_0199, A0A495VTH9)
  oxaloacetate + GTP = phosphoenolpyruvate + GDP + CO2 [RHEA:10388]
Member: fructose-bisphosphatase (EC 3.1.3.11). Genes: C8E97_1106 (A0A495VW47)
  beta-D-fructose 1,6-bisphosphate + H2O = beta-D-fructose 6-phosphate + phosphate [RHEA:11064]
Member: triose-phosphate isomerase (EC 5.3.1.1). Genes: tpiA (C8E97_5062, A0A495W6U0)
  D-glyceraldehyde 3-phosphate = dihydroxyacetone phosphate [RHEA:18585]
Member: pyruvate carboxylase (EC 6.4.1.1). Genes: C8E97_5810 (A0A495W5X0)
  hydrogencarbonate + pyruvate + ATP = oxaloacetate + ADP + phosphate + H(+) [RHEA:20844]
